Pathway: Naphthalene degradation - Microbacterium azadirachtae
KEGG pathway maza00626
Organism: Microbacterium azadirachtae (Prokaryotes > Bacteria > Actinomycetota > Microbacterium)
The steps and any description are KEGG's general ones. This genome's genes are matched to them by orthology.
Class: Metabolism > Xenobiotics biodegradation and metabolism

Reactions
* 1-Hydroxymethylnaphthalene => 1-Naphthaldehyde. 1-Hydroxymethylnaphthalene + NAD+ <=> 1-Naphthaldehyde + NADH + H+ (R06917, EC 1.1.1.1). Catalysed by alcohol dehydrogenase, propanol-preferring: NFX31_02945.
* (2-Naphthyl)methanol => 2-Naphthaldehyde. (2-Naphthyl)methanol + NAD+ <=> 2-Naphthaldehyde + NADH + H+ (R06927, EC 1.1.1.1). Catalysed by alcohol dehydrogenase, propanol-preferring: NFX31_02945.
